Lipoprotein biosynthesis (diacylglyceryl transfer) in Siphonobacter curvatus

Class: Protein modification. Proteins placed by automatic annotation (unreviewed entries).

Member: phosphatidylglycerol--prolipoprotein diacylglyceryl transferase (EC 2.5.1.145). Genes: lgt (C5O19_04350, A0A2S7IMP8)
  L-cysteinyl-[prolipoprotein] + a 1,2-diacyl-sn-glycero-3-phospho-(1'-sn-glycerol) = an S-1,2-diacyl-sn-glyceryl-L-cysteinyl-[prolipoprotein] + sn-glycerol 1-phosphate + H(+) [RHEA:56712]
